A KEGG organism pathway
Organism: Brevibacillus gelatini (Prokaryotes > Bacteria > Bacilli > Brevibacillus)
The steps and any description are KEGG's general ones. This genome's genes are matched to them by orthology.
Only part of this genome's gene assignments is listed here.

## Genes
- metH (AAFJ72_08895): 5-methyltetrahydrofolate--homocysteine methyltransferase [K00548; EC 2.1.1.13]
- glyA (AAFJ72_19935): glycine hydroxymethyltransferase [K00600; EC 2.1.2.1]

This pathway is Folate transport and metabolism - Brevibacillus gelatini.
KEGG pathway bgel04981
Class: Organismal Systems > Digestive system
